Cell division > meiotic recombination > DNA strand exchange
Arabidopsis thaliana, MapMan bin assignment (MapMan store resource 532)

Identifier: 13.3.4
Parent bin: Cell division > meiotic recombination
Child terms with annotated genes: Cell division > meiotic recombination > DNA strand exchange > recombinase (DMC1) (1); Cell division > meiotic recombination > DNA strand exchange > DMC1-recruitment protein (BRCA2) (2); Cell division > meiotic recombination > DNA strand exchange > RAD51c-XRCC3 accessory DSB repair heterodimer (2); Cell division > meiotic recombination > DNA strand exchange > RPA presynaptic filament assembly factor complex (9); Cell division > meiotic recombination > DNA strand exchange > HOP2-MND1 presynaptic filament stabilization complex (2)

Cell division > meiotic recombination > DNA strand exchange > recombinase (DMC1) (1):
- DMC1 (DNA repair (Rad51) family protein)

Cell division > meiotic recombination > DNA strand exchange > DMC1-recruitment protein (BRCA2) (2):
- BRCA2B (BRCA2-like B)
- BRCA2(IV) (BREAST CANCER 2 like 2A)

Cell division > meiotic recombination > DNA strand exchange > RAD51c-XRCC3 accessory DSB repair heterodimer (2):
XRCC3 RAD51C

Cell division > meiotic recombination > DNA strand exchange > RPA presynaptic filament assembly factor complex (9):
AT3G52630 AT4G18590 AT4G19130 RPA1A RPA2 RPA32B RPA70B RPA70C RPA70D

Cell division > meiotic recombination > DNA strand exchange > HOP2-MND1 presynaptic filament stabilization complex (2):
- AHP2
- ATMND1 (Mnd1 family protein)
